Organism: Gallus gallus
Source: TargetScanHuman 8.0
Method: default predictions from seed matches in 3' UTRs; a lower score predicts stronger repression; sites lie in this species' sequence aligned to the human 3' UTR, and genes are matched by the human symbol

Cumulative weighted context++ score -0.4 or lower (15):
FBXO33, RARB, POTEG, HELLS, FAIM, FGF9, LHFPL2, KCTD6, RHOA, SRSF1, HGF, NDST1, POTEM, NRIP1, LMAN2

Score from -0.4 to -0.2 (46):
ADCY9 SOBP PTCH1 SYNC SLC38A1 EPHA4 OTX2 MPZL1 SUCO AGFG1 PROX1 NR2F2 KHDRBS3 TRIM33 RP1-170O19.20 KLF5 HBP1 SP4 PCDH17 PPP1CB KLF4 PLPP3 MAFK VKORC1L1 KPNA4
NOVA1 YWHAG FGF2 ABHD17C SMARCA2 RASGEF1B ZC3H6 HOXA9 E2F7 DCUN1D1 SOS1 C16orf52 TXLNG CBL HS2ST1 SPRED2 ZBTB18 HS3ST5 POMGNT1 ZC3H7B NEXMIF

Score weaker than -0.2, or not scored (131):
ANKS1A ONECUT2 SLC25A36 SPPL3 HIPK3 LARP1 HDAC4 AGO2 NFAT5 FAM179B CDYL2 HS6ST2 MSH6 JAG1 SOCS4 BCL9 CREB1 PDE3A ATL2 ATP2A2 CHIC2 RBFOX2 SCN1A HPCAL1 PRKG1
PEAK1 NREP TRIM71 NUP153 RBMS1 SHANK2 VAPA INO80D TET2 CPEB1 ZMYM5 DIP2A AMD1 SLTM STAG2 TMEFF2 G6PC2 ARID1B MMP16 ST18 HMBOX1 RRAS ACVR2B TNIK RWDD1
RAP1B SUZ12 VTI1A PDE3B DAAM1 BDNF ZFAND5 HCN1 PAPD7 UBN2 MARCHF6 UBE2E3 PTPN1 ADAM10 RASA2 FBXW7 SP3 KIAA0232 FANCA MSI2 PTEN SKIL CHD7 SFMBT1 HNRNPA3
LATS2 TRPM7 PYGO1 PANK1 NKAIN2 BTG1 RNF165 KAT7 PPARGC1A BCL9L TLE4 REEP5 HAS2 MYB MAPK3 APLP2 HLF RELCH SGIP1 MIER3 CELF2 PCDH10 ROBO2 METTL21A CAPZB
KMT5B GRK3 ARIH1 CHIC1 PHF12 KCTD16 CTBP1 OGFRL1 FOXG1 RUNX1T1 ADAM17 RNF44 ARID2 ADGRL2 FARP1 MARCKS PPP2R2C LDLRAD4 UBE2QL1 PCDH7 USP34 DACH1 CELF1 SIK2 SATB2
AFF4 OLA1 ZNF644 KHDRBS2 USP31 USP9

microRNA family: miR-7467-3p (seed ACCACAG)
Members: gga-miR-7467-3p CACCACAGCCACCACGCUGACGC
